A KEGG organism pathway
Organism: Mycoplasmopsis californica ST-6 (Prokaryotes > Bacteria > Mycoplasmatota > Mycoplasmopsis)
Derived from the reference map by orthology, which does not show that the pathway is active here.

[Reaction sequence 1]
(1) Pyruvate + Thiamin diphosphate => 2-(alpha-Hydroxyethyl)thiamine diphosphate. Pyruvate + Thiamin diphosphate <=> 2-(alpha-Hydroxyethyl)thiamine diphosphate + CO2 (R00014, EC 1.2.4.1). Catalysed by pyruvate dehydrogenase E1 component subunit alpha: pdhA (MCFN_03280); pyruvate dehydrogenase E1 component subunit beta: pdhB (MCFN_03285).
(2) 2-(alpha-Hydroxyethyl)thiamine diphosphate + Enzyme N6-(lipoyl)lysine <=> [Dihydrolipoyllysine-residue acetyltransferase] S-acetyldihydrolipoyllysine + Thiamin diphosphate (R03270, EC 1.2.4.1). Catalysed by pyruvate dehydrogenase E1 component subunit alpha: pdhA; pyruvate dehydrogenase E1 component subunit beta: pdhB.
(3) [Dihydrolipoyllysine-residue acetyltransferase] S-acetyldihydrolipoyllysine <=> Acetyl-CoA + Enzyme N6-(dihydrolipoyl)lysine. Acetyl-CoA + Enzyme N6-(dihydrolipoyl)lysine <=> CoA + [Dihydrolipoyllysine-residue acetyltransferase] S-acetyldihydrolipoyllysine (R02569, EC 2.3.1.12). Catalysed by pyruvate dehydrogenase E2 component (dihydrolipoyllysine-residue acetyltransferase): pdhC (MCFN_00160).
Alternative to steps 1-3: Pyruvate => Acetyl-CoA. Pyruvate + CoA + NAD+ <=> Acetyl-CoA + CO2 + NADH + H+ (R00209, EC 1.2.1.104). Catalysed by pyruvate dehydrogenase E1 component subunit alpha: pdhA; pyruvate dehydrogenase E1 component subunit beta: pdhB; dihydrolipoyl dehydrogenase: pdhD (MCFN_00115), MCFN_01240; pyruvate dehydrogenase E2 component (dihydrolipoyllysine-residue acetyltransferase): pdhC.
(4) Enzyme N6-(dihydrolipoyl)lysine <=> Enzyme N6-(lipoyl)lysine. Enzyme N6-(dihydrolipoyl)lysine + NAD+ <=> Enzyme N6-(lipoyl)lysine + NADH + H+ (R07618, EC 1.8.1.4). Catalysed by dihydrolipoyl dehydrogenase: pdhD, MCFN_01240.

[Reaction sequence 2]
(1) Acetyl-CoA <=> Acetyl phosphate. Acetyl-CoA + Orthophosphate <=> CoA + Acetyl phosphate (R00230, EC 2.3.1.8). Catalysed by phosphate acetyltransferase: pta-2 (MCFN_01615), pta-1 (MCFN_00145).
(2) Acetyl phosphate <=> Acetate. ATP + Acetate <=> ADP + Acetyl phosphate (R00315, EC 2.7.2.1). Catalysed by acetate kinase: ackA-2 (MCFN_01610), ackA-1 (MCFN_00140).

[Further reactions]
Phosphoenolpyruvate => Pyruvate. ATP + Pyruvate <=> ADP + Phosphoenolpyruvate (R00200, EC 2.7.1.40). Catalysed by pyruvate kinase: pyk (MCFN_01590).
Phosphoenolpyruvate => Pyruvate. Nucleoside triphosphate + Pyruvate <=> NDP + Phosphoenolpyruvate (R02320, EC 2.7.1.40). Catalysed by pyruvate kinase: pyk.
(S)-Lactate <=> Pyruvate. (S)-Lactate + NAD+ <=> Pyruvate + NADH + H+ (R00703, EC 1.1.1.27). Catalysed by L-lactate dehydrogenase: ldh (MCFN_01070).
Acetaldehyde <=> Acetate. Acetaldehyde + NAD+ + H2O <=> Acetate + NADH + H+ (R00710, EC 1.2.1.3). Catalysed by aldehyde dehydrogenase (NAD+): MCFN_03025.
Ethanol <=> Acetaldehyde. Ethanol + NAD+ <=> Acetaldehyde + NADH + H+ (R00754, EC 1.1.1.1). Catalysed by alcohol dehydrogenase, propanol-preferring: adh-1 (MCFN_01065).

Name of this pathway: Pyruvate metabolism - Mycoplasmopsis californica ST-6
KEGG pathway mcr00620
Class: Metabolism > Carbohydrate metabolism

[Modules complete in this genome]
Phosphate acetyltransferase-acetate kinase pathway, acetyl-CoA => acetate (M00579)
Pyruvate oxidation, pyruvate => acetyl-CoA (M00307)
